beta-Lactam resistance - Cyanobacterium endosymbiont of Rhopalodia gibberula
KEGG pathway cer01501
Organism: Cyanobacterium endosymbiont of Rhopalodia gibberula (Prokaryotes > Bacteria > Cyanobacteriota > unclassified Cyanobacteria)
Derived from the reference map by orthology, which does not show that the pathway is active here.
Class: Human Diseases > Drug resistance: antimicrobial

## Interactions and regulation (reference wiring, genes placed by orthology)
  RGRSB_1948 [penP] inhibits beta-Lactam antibiotics.
  beta-Lactam antibiotics inhibits RGRSB_1798 [mrcA], RGRSB_0259 [mrdA] and RGRSB_1402 [ftsI].

## Genes
  RGRSB_1948: beta-lactamase [K17836; EC 3.5.2.6]
  RGRSB_1798: penicillin-binding protein 1A [K05366; EC 2.4.99.28, 3.4.16.4]
  RGRSB_0259: penicillin binding protein, transpeptidase [K05515; EC 3.4.16.4]
  RGRSB_1402: penicillin-binding protein [K03587; EC 3.4.16.4]
